EMBL GEMs Sporosarcina koreensis Q1: Glycolysis / Gluconeogenesis
Organism: Sporosarcina koreensis Q1
15 reactions and 18 genes.
The model file names no subsystems; reactions are grouped by the subsystem or pathway that their identifiers have in BiGG, VMH, KEGG or MetaCyc, so a group may be only a fragment of its pathway.

- D-Glycerate 2-phosphate ⇌ H2O + Phosphoenolpyruvate in the cytosol. Enolase (EC 4.2.1.11), encoded by WP_060209911.1.
- NAD+ + Dihydrolipolprotein → H+ + NADH + Lipoylprotein in the cytosol. Glycine-cleavage complex (EC 1.8.1.4), encoded by WP_060209605.1.
- ATP + D-Glucose → ADP + D-Glucose 6-phosphate + H+ in the cytosol. Hexokinase (D-glucose:ATP) (EC 2.7.1.2), encoded by WP_060204064.1.
- D-Glucose 6-phosphate ⇌ D-Fructose 6-phosphate in the cytosol. Glucose-6-phosphate isomerase (EC 5.3.1.9), encoded by WP_060210035.1.
- ATP + D-Fructose 6-phosphate → ADP + D-Fructose 1,6-bisphosphate + H+ in the cytosol. Phosphofructokinase (EC 2.7.1.11), encoded by WP_060209849.1.
- D-Fructose 1,6-bisphosphate ⇌ Dihydroxyacetone phosphate + Glyceraldehyde 3-phosphate in the cytosol. Fructose-bisphosphate aldolase (EC 4.1.2.13), encoded by WP_060209466.1.
- Dihydroxyacetone phosphate ⇌ Glyceraldehyde 3-phosphate in the cytosol. Triose-phosphate isomerase (EC 5.3.1.1), encoded by WP_060209909.1.
- Glyceraldehyde 3-phosphate + NAD+ + Phosphate ⇌ 3-Phospho-D-glyceroyl phosphate + H+ + NADH in the cytosol. Glyceraldehyde-3-phosphate dehydrogenase (EC 1.2.1.59), encoded by WP_060209907.1.
- 3-Phospho-D-glyceroyl phosphate + H+ + NADPH → Glyceraldehyde 3-phosphate + NADP+ + Phosphate in the cytosol. Glyceraldehyde-3-phosphate dehydrogenase (NAD(P)+) (phosphorylating) (EC 1.2.1.59), encoded by WP_060209865.1.
- D-Fructose 1,6-bisphosphate + H2O → D-Fructose 6-phosphate + Phosphate in the cytosol. Fructose-bisphosphatase (EC 3.1.3.11), encoded by WP_060209472.1.
- CoA + NAD+ + Pyruvate → Acetyl-CoA + CO2 + NADH in the cytosol. Pyruvate dehydrogenase (EC 2.3.1.12), encoded by (WP_060209605.1 and WP_060209606.1 and WP_060209607.1) or (WP_060209605.1 and WP_060209606.1 and WP_060209607.1 and WP_060209609.1).
- D-Glycerate 2-phosphate ⇌ 3-Phospho-D-glycerate in the cytosol. Phosphoglycerate mutase (EC 5.4.2.12), encoded by WP_060204895.1 or WP_060206723.1 or WP_060208009.1 or WP_060209910.1.
- Glycogen + Phosphate → D-Glucose 1-phosphate in the cytosol. Glycogen phosphorylase, no gene assigned.
- ATP + D-Glucose 1-phosphate + H+ → ADPglucose + Diphosphate in the cytosol. Glucose-1-phosphate adenylyltransferase (EC 2.7.7.27), no gene assigned.
- ADPglucose → ADP + Glycogen + H+ in the cytosol. Glycogen synthase (ADPGlc) (EC 2.4.1.21), encoded by WP_060208210.1.